Pathway: Exopolysaccharide biosynthesis - Nitrobacter vulgaris MLSD-S22
KEGG pathway nvb00543
Organism: Nitrobacter vulgaris MLSD-S22
Derived from the reference map by orthology, which does not show that the pathway is active here.
Only part of this genome's gene assignments is listed here.
Class: Metabolism > Glycan biosynthesis and metabolism

Extracellular polysaccharides or exopolysaccharides (EPS) are diverse macromolecules synthesized by microorganisms and secreted into the surrounding environment. Major parts of biofilms for bacterial communities are formed by exopolysaccharides, such as colonic acid, alginate, Psl polysaccharide, poly-N-acetyl-glucosamine and vibrio polysaccharide. Other examples of EPSs include amylovoran and stewartan in plant-pathogenic bacteria, as well as industrially used xanthan.

## Genes
- cysE (ACS5HD_16450): serine O-acetyltransferase [K00640; EC 2.3.1.30]
